Pathway: Toluene degradation - Gimesia fumaroli
KEGG pathway gfm00623
Organism: Gimesia fumaroli (Prokaryotes > Bacteria > Planctomycetota > Gimesia)
Genes are placed on KEGG's reference pathway by orthology. The organism may not use every step.
Class: Metabolism > Xenobiotics biodegradation and metabolism

[Reactions]
  3-Chloro-2-methyldienelactone => 3-Chloro-2-methylmaleylacetate. 3-Chloro-2-methyldienelactone + H2O <=> 3-Chloro-2-methylmaleylacetate (R09220, EC 3.1.1.45). Catalysed by carboxymethylenebutenolidase: clcD (Enr17x_36240).
  2-Chloro-5-methyl-cis-dienelactone => 2-Chloro-5-methylmaleylacetate. 2-Chloro-5-methyl-cis-dienelactone + H2O <=> 2-Chloro-5-methylmaleylacetate (R09222, EC 3.1.1.45). Catalysed by carboxymethylenebutenolidase: clcD.
